MapMan bin: RNA processing > organelle machinery > RNA modification > C-to-U RNA editing > PPR-type RNA editing factor activities > RNA editing factor (MEF1)
Species: Zea mays
Database: MapMan bin assignment (MapMan store resource 537)
Identifier: 16.6.2.2.4.3
Parent bin: RNA processing > organelle machinery > RNA modification > C-to-U RNA editing > PPR-type RNA editing factor activities

Genes assigned to this bin (1):
- LOC112163627 (uncharacterized LOC112163627)
